A KEGG organism pathway
Organism: Beta vulgaris (sugar beet) (Eukaryotes > Plants > Eudicots > Goosefoot family)
Genes are placed on KEGG's reference pathway by orthology. The organism may not use every step.

## Reaction sequence 1
1. L-Tyrosine => 3,4-Dihydroxy-L-phenylalanine. L-Tyrosine + NADPH + Oxygen + H+ <=> 3,4-Dihydroxy-L-phenylalanine + NADP+ + H2O (R13031, EC 1.14.-.-). Catalysed by tyrosine hydroxylase / L-DOPA oxygenase: LOC104908380 (104908380), LOC104904803 (104904803), LOC104904821 (104904821), LOC104904820 (104904820), LOC104904822 (104904822).
2. 3,4-Dihydroxy-L-phenylalanine => 4,5-seco-Dopa. 3,4-Dihydroxy-L-phenylalanine + Oxygen <=> 4,5-seco-Dopa (R08836, EC 1.13.11.-). Catalysed by 4,5-DOPA dioxygenase extradiol: LOC104908371 (104908371), 104890487, LOC104890485 (104890485), LOC104890492 (104890492), LOC104890494 (104890494), LOC104890499 (104890499), LOC104890694 (104890694).
3. 4,5-seco-Dopa => Betalamic acid. 4,5-seco-Dopa <=> Betalamic acid + H2O (R08837). Non-enzymatic.
4. From the product of step 1: 3,4-Dihydroxy-L-phenylalanine => 2-Carboxy-2,3-dihydro-5,6-dihydroxyindole. 3,4-Dihydroxy-L-phenylalanine + NADPH + Oxygen + H+ <=> 2-Carboxy-2,3-dihydro-5,6-dihydroxyindole + NADP+ + 2 H2O (R13032, EC 1.14.-.-). Catalysed by tyrosine hydroxylase / L-DOPA oxygenase: LOC104908380, LOC104904803, LOC104904821, LOC104904820, LOC104904822.
5. 2-Carboxy-2,3-dihydro-5,6-dihydroxyindole + Betalamic acid => Betanidin. 2-Carboxy-2,3-dihydro-5,6-dihydroxyindole + Betalamic acid <=> Betanidin + H2O (R08821). Non-enzymatic.
6. Betanidin => Betanin. Betanidin + UDP-glucose <=> Betanin + UDP (R08822, EC 2.4.1.-). Catalysed by betanidin 5-O-glucosyltransferase: 104904988, 104904984, 104904986, 104904983.
7. From the product of step 4: 2-Carboxy-2,3-dihydro-5,6-dihydroxyindole => cyclo-Dopa 5-O-glucoside. 2-Carboxy-2,3-dihydro-5,6-dihydroxyindole + UDP-glucose <=> cyclo-Dopa 5-O-glucoside + UDP (R08816, EC 2.4.1.-). Catalysed by cyclo-DOPA 5-O-glucosyltransferase: 104896562, 104896332.
8. cyclo-Dopa 5-O-glucoside + Betalamic acid => Betanin. cyclo-Dopa 5-O-glucoside + Betalamic acid <=> Betanin + H2O (R08820). Non-enzymatic.
9. Betanin => Amaranthin. Betanin + UDP-glucuronate <=> Amaranthin + UDP (R08824, EC 2.4.1.-). Catalysed by amaranthin synthetase: 104908395, 104900607, 104883409.

## Further reactions
* Betanidin => Gomphrenin-I. Betanidin + UDP-glucose <=> Gomphrenin-I + UDP (R08830, EC 2.4.1.-). Catalysed by betanidin 6-O-glucosyltransferase: LOC104896005 (104896005), LOC104896004 (104896004).
* 3,4-Dihydroxy-L-phenylalanine => Dopamine. 3,4-Dihydroxy-L-phenylalanine <=> Dopamine + CO2 (R02080, EC 4.1.1.28). Catalysed by aromatic-L-amino-acid/L-tryptophan decarboxylase: 104883300, 104900602, 104908309, 104899307.
* Dopamine => 3-Methoxytyramine. S-Adenosyl-L-methionine + Dopamine <=> S-Adenosyl-L-homocysteine + 3-Methoxytyramine (R04301, EC 2.1.1.6). Catalysed by catechol O-methyltransferase: 104885532.

Name of this pathway: Betalain biosynthesis - Beta vulgaris (sugar beet)
KEGG pathway bvg00965
Class: Metabolism > Biosynthesis of other secondary metabolites

Betalains are water-soluble nitrogen-containing pigments that are present in plants belonging to the order Caryophyllales (such as cactus and amaranth families) and in higher fungi. They contain betalamic acid as the chromophore and are classified into two types: betacyanins and betaxanthins. Betacyanins contain a cyclo-DOPA residue and exhibit red/violet coloration, while betaxanthins contain different amino acids or amino side chains and exhibit a yellow/orange coloration. The condensation of betalamic acid with amino acids (including cyclo-DOPA or amines) in plants is a spontaneous reaction, not an enzyme-catalyzed reaction.

## Modules complete in this genome
* Betacyanin biosynthesis, L-tyrosine => amaranthin (M00961)
